A KEGG organism pathway
Organism: Pedobacter terrestris AW1-32
The steps and any description are KEGG's general ones. This genome's genes are matched to them by orthology.
Only part of this genome's gene assignments is listed here.

Reactions:
- L-Methionine => S-Adenosyl-L-methionine. Orthophosphate + Diphosphate + S-Adenosyl-L-methionine <=> ATP + L-Methionine + H2O (R00177, EC 2.5.1.6). Catalysed by S-adenosylmethionine synthetase: metK (ACJVDH_21130).

Name of this pathway: Biosynthesis of various plant secondary metabolites - Pedobacter terrestris AW1-32
KEGG pathway peda00999
Class: Metabolism > Biosynthesis of other secondary metabolites
